Organism: Davidia involucrata
Source: MapMan bin assignment (PLAZA 5.0)

Subgroup 1 (1):
Dinv06913

Subgroup 2 (1):
Dinv33195

Chaperone (3):
Dinv31777, Dinv42112, Dinv12354

Co-chaperone (2):
Dinv35973, Dinv39329

Diphthine methyl ester synthase (1):
Dinv31832

Synthetase (1):
Dinv35947

Diphthine amidation accessory (1):
Dinv38568

MapMan bin: Protein biosynthesis > translation elongation > eEF2 mRNA-translocation factor activity > regulatory eEF2 diphthamide-modification
Identifier: 17.5.2.2
Parent bin: Protein biosynthesis > translation elongation > eEF2 mRNA-translocation factor activity
Child terms with annotated genes: Protein biosynthesis > translation elongation > eEF2 mRNA-translocation factor activity > regulatory eEF2 diphthamide-modification > diphthamide biosynthesis protein (DPH1) (1); Protein biosynthesis > translation elongation > eEF2 mRNA-translocation factor activity > regulatory eEF2 diphthamide-modification > diphthamide biosynthesis protein (DPH2) (1); Protein biosynthesis > translation elongation > eEF2 mRNA-translocation factor activity > regulatory eEF2 diphthamide-modification > diphthamide biosynthesis chaperone (DPH3) (3); Protein biosynthesis > translation elongation > eEF2 mRNA-translocation factor activity > regulatory eEF2 diphthamide-modification > diphthamide biosynthesis co-chaperone (DPH4) (2); Protein biosynthesis > translation elongation > eEF2 mRNA-translocation factor activity > regulatory eEF2 diphthamide-modification > diphthine methyl ester synthase (DPH5) (1); Protein biosynthesis > translation elongation > eEF2 mRNA-translocation factor activity > regulatory eEF2 diphthamide-modification > diphthamide synthetase (DPH6) (1); Protein biosynthesis > translation elongation > eEF2 mRNA-translocation factor activity > regulatory eEF2 diphthamide-modification > diphthine amidation accessory protein (DPH7) (1)
